A KEGG organism pathway
Organism: Leucobacter aridicollis (Prokaryotes > Bacteria > Actinomycetota > Leucobacter)
The steps and any description are KEGG's general ones. This genome's genes are matched to them by orthology.

## Interactions and regulation (reference wiring, genes placed by orthology)
- Key: -> activation, -| inhibition, => induced expression, =| repressed expression, --- binding, -+- dissociation, ..> indirect effect, -/- lost interaction, ... state change.
- KI794_05645 [penP] -| beta-Lactam antibiotics
- beta-Lactam antibiotics -> KI794_04600 [oppA] group (KI794_04600 [oppA], KI794_04605 [oppB], KI794_04610 [oppC], KI794_04615 [oppF]) (indirect effect)
- KI794_04600 [oppA] group -> KI794_01660 [nagZ] (indirect effect)

## Genes
- KI794_01660: glycoside hydrolase family 3 protein [K01207; EC 3.2.1.52]
- KI794_04600: ABC transporter substrate-binding protein [K15580]
- KI794_04605: ABC transporter permease [K15581]
- KI794_04610: ABC transporter permease [K15582]
- KI794_04615: ABC transporter ATP-binding protein [K10823]
- KI794_05645: serine hydrolase [K17836; EC 3.5.2.6]

The pathway described above: beta-Lactam resistance - Leucobacter aridicollis
KEGG pathway lari01501
Class: Human Diseases > Drug resistance: antimicrobial
